Organism: Paralteromonas sediminis. Proteins placed by automatic annotation (unreviewed entries).

Member: glucose-1-phosphate adenylyltransferase (EC 2.7.7.27). Genes: glgC (DRW07_06955, A0A3N5Y0P2)
  alpha-D-glucose 1-phosphate + ATP + H(+) = ADP-alpha-D-glucose + diphosphate [RHEA:12120]
Member: starch synthase (EC 2.4.1.21). Genes: glgA (DRW07_15505, A0A3N5XXS5)
  [(1->4)-alpha-D-glucosyl](n) + ADP-alpha-D-glucose = [(1->4)-alpha-D-glucosyl](n+1) + ADP + H(+) [RHEA:18189]
Other members. Genes: glgB (DRW07_05010, A0A3N5YFE6)

Pathway: glycogen biosynthesis (glycan biosynthesis) in Paralteromonas sediminis.
